Methylglyoxal Metabolism in Hahella ganghwensis DSM 17046
Subsystem of EMBL GEMs Hahella ganghwensis DSM 17046, a genome-scale metabolic model of Hahella ganghwensis DSM 17046. It holds 5 reactions and 6 genes.
The model file names no subsystems; reactions are grouped by the subsystem or pathway that their identifiers have in BiGG, VMH, KEGG or MetaCyc, so a group may be only a fragment of its pathway.

reaction | equation | compartment | EC | gene rule | PMID
MGSA: Methylglyoxal synthase | Dihydroxyacetone phosphate -> Methylglyoxal + Phosphate | cytosol | 4.2.3.3 | WP_020408435.1 (can also be spontaneous) | -
ALR2: Aldose reductase (methylglyoxal) | H+ + Methylglyoxal + NADPH -> Acetol + NADP+ | cytosol | 1.1.1.- | WP_020409003.1 | -
LALDO3: L-Lactaldehyde:NADP+ 1-oxidoreductase | H+ + Methylglyoxal + NADPH -> L-Lactaldehyde + NADP+ | cytosol | 1.2.1.49 | WP_020408074.1 | -
LGTHL: Lactoylglutathione lyase | Reduced glutathione + Methylglyoxal -> (R)-S-Lactoylglutathione | cytosol | 4.4.1.5 | WP_020409108.1 | -
GLYOX: Hydroxyacylglutathione hydrolase | H2O + (R)-S-Lactoylglutathione -> Reduced glutathione + H+ + D-Lactate | cytosol | 3.1.2.6 | WP_020406321.1 or WP_020408870.1 | -

Genes: WP_020409003.1, WP_020406321.1, WP_020408870.1, WP_020408074.1, WP_020409108.1, WP_020408435.1